Organism: Neisseria shayeganii 871. Proteins placed by automatic annotation (unreviewed entries).

Sub-pathway: L-valine from pyruvate
Step 1 of 4: acetolactate synthase (EC 2.2.1.6). Genes: ilvB (HMPREF9371_0740, G4CGK1), ilvH (HMPREF9371_0741, G4CGK2)
  2 pyruvate + H(+) = (2S)-2-acetolactate + CO2 [RHEA:25249]
Step 2 of 4: ketol-acid reductoisomerase (NADP(+)) (EC 1.1.1.86); ketol-acid reductoisomerase [NAD(P)(+)] (EC 1.1.1.383). Genes: ilvC (HMPREF9371_0966, G4CH77)
  (2R)-2,3-dihydroxy-3-methylbutanoate + NADP(+) = (2S)-2-acetolactate + NADPH + H(+) [RHEA:22068]
  (2R,3R)-2,3-dihydroxy-3-methylpentanoate + NADP(+) = (S)-2-ethyl-2-hydroxy-3-oxobutanoate + NADPH + H(+) [RHEA:13493]
Step 3 of 4: dihydroxy-acid dehydratase (EC 4.2.1.9). Genes: ilvD (HMPREF9371_1141, G4CHQ2)
  (2R)-2,3-dihydroxy-3-methylbutanoate = 3-methyl-2-oxobutanoate + H2O [RHEA:24809]
  (2R,3R)-2,3-dihydroxy-3-methylpentanoate = (S)-3-methyl-2-oxopentanoate + H2O [RHEA:27694]
Step 4 of 4: branched-chain-amino-acid transaminase (EC 2.6.1.42). Genes: ilvE (HMPREF9371_0222, G4CF33)
  L-leucine + 2-oxoglutarate = 4-methyl-2-oxopentanoate + L-glutamate [RHEA:18321]
  L-valine + 2-oxoglutarate = 3-methyl-2-oxobutanoate + L-glutamate [RHEA:24813]
  L-isoleucine + 2-oxoglutarate = (S)-3-methyl-2-oxopentanoate + L-glutamate [RHEA:24801]

Pathway: L-valine biosynthesis (amino-acid biosynthesis) in Neisseria shayeganii 871.
